Organism: Anthoceros agrestis
Source: MapMan bin assignment (PLAZA 5.0)

Genes assigned to this bin (1):
- AagrBONN_evm.TU.Sc2ySwM_344.2853

MapMan bin: DNA damage response > base excision repair (BER) > methyladenine-DNA glycosylase (MAG)
Identifier: 14.5.3
Parent bin: DNA damage response > base excision repair (BER)
